Isopentenyl diphosphate biosynthesis via DXP pathway in Stenotrophomonas maltophilia K279a

Class: Isoprenoid biosynthesis. Proteins placed by automatic annotation (unreviewed entries).

Sub-pathway: isopentenyl diphosphate from 1-deoxy-D-xylulose 5-phosphate
Step 1 of 6: 1-deoxy-D-xylulose-5-phosphate reductoisomerase (EC 1.1.1.267). Genes: dxr (Smlt1500, B2FIA2)
  2-C-methyl-D-erythritol 4-phosphate + NADP(+) = 1-deoxy-D-xylulose 5-phosphate + NADPH + H(+) [RHEA:13717]
Step 3 of 6: 4-(cytidine 5'-diphospho)-2-C-methyl-D-erythritol kinase (EC 2.7.1.148). Genes: ipk (Smlt0874, B2FQ18)
  4-CDP-2-C-methyl-D-erythritol + ATP = 4-CDP-2-C-methyl-D-erythritol 2-phosphate + ADP + H(+) [RHEA:18437]
Step 4 of 6: 2-C-methyl-D-erythritol 2,4-cyclodiphosphate synthase (EC 4.6.1.12). Genes: ispF (Smlt1718, B2FK91)
  4-CDP-2-C-methyl-D-erythritol 2-phosphate = 2-C-methyl-D-erythritol 2,4-cyclic diphosphate + CMP [RHEA:23864]
